Organism: Pistacia vera

Inferred computationally, by protein orthology, from the curated rice pathway; names of forms and residue numbers follow that pathway's proteins.

Steps in order:

Step 1. GDP-mannose 4,6-dehydratase
Inputs: GDP-Man [cytosol]
Outputs: H2O [cytosol] + GDP-4-dehydro-6-deoxy-D-mannose [cytoplasm]
Catalyst: GDP-mannose 4,6-dehydratase [Golgi membrane], GDP-mannose 4,6-dehydratase activity (EC 4.2.1.47)
Where:
  GDP-Man = GDP-alpha-D-mannose(2-)
  GDP-4-dehydro-6-deoxy-D-mannose = GDP-4-dehydro-6-deoxy-alpha-D-mannose
  GDP-mannose 4,6-dehydratase = any of LOC116117205, LOC116116551, LOC116143757, Homologues of NAD dependent epimerase/dehydratase family protein (LOC_OS08G03570.1), LOC116128194, Homologues of UEL-1, Homologues of NAD dependent epimerase/dehydratase family domain containing protein (LOC_OS03G17000.1), LOC116129855
  Homologues of NAD dependent epimerase/dehydratase family protein (LOC_OS08G03570.1) = any of LOC116132719, LOC116105243, EVM0016052, LOC116114459, EVM0024875
  Homologues of UEL-1 = any of LOC116132719, LOC116105243, EVM0016052, LOC116114459, EVM0024875
  Homologues of NAD dependent epimerase/dehydratase family domain containing protein (LOC_OS03G17000.1) = any of LOC116134973, LOC116134974
Followed by: step 2

Step 2. GDP-L-fucose synthase
Inputs: NADPH [cytosol] + GDP-4-dehydro-6-deoxy-D-mannose [cytoplasm]
Outputs: NADP+ [cytosol] + GDP-Fuc [cytosol]
Catalyst: EVM0006689 [cytosol], GDP-L-fucose synthase activity (EC 1.1.1.271)
Where:
  GDP-Fuc = GDP-L-fucose

Participating genes (13): EVM0006689, EVM0016052, EVM0024875, LOC116105243, LOC116114459, LOC116116551, LOC116117205, LOC116128194, LOC116129855, LOC116132719, LOC116134973, LOC116134974, LOC116143757

Pathway: GDP-L-fucose biosynthesis I (from GDP-D-mannose)
Plant Reactome R-PVE-1119620

Parent pathway: Carbohydrate metabolism